# RNA processing > organelle machinery > RNA modification > C-to-U RNA editing > PPR-type RNA editing factor activities > RNA editing factor (OTP86)

Organism: Populus trichocarpa
Source: MapMan bin assignment (PLAZA 5.0)

Genes assigned to this bin (1):
- LOC7476867 (pentatricopeptide repeat-containing protein At3g63370, chloroplastic)

Identifier: 16.11.3.3.4.51
Parent bin: RNA processing > organelle machinery > RNA modification > C-to-U RNA editing > PPR-type RNA editing factor activities
